Type II secretion/Type IV pili in Thiocapsa bogorovii BBS

Genome GCF_021228795.1 (Gammaproteobacteria); 20 of 27 orthologous groups present.

- FimT, Type IV pilus assembly protein FimT or FimU (COG4970): LT988_RS07600 (WP_232409580.1, 184 aa), LT988_RS12895 (WP_232405982.1, 155 aa), LT988_RS21455 (WP_232407516.1, 170 aa), LT988_RS21510 (WP_232407526.1, 169 aa), LT988_RS23405 (WP_232407919.1, 172 aa)
- GspD, Type II/type III secretion systems/type IV pilus secretin GspD/PulD/PilQ/YscC/InvG/EscC/HrcC,GspD/ SctC family (COG1450): LT988_RS12930 (WP_232405988.1, 748 aa)
- GspE, Type II secretion system/type IV pilus assembly ATPase GspE/PulE/PilB (COG2804): LT988_RS12880 (WP_232405979.1, 627 aa), LT988_RS16640 (WP_232406654.1, 571 aa)
- GspF, Type II secretion system/type IV pilus membrane platform protein GspF/PulF/PilC (COG1459): LT988_RS12885 (WP_232405980.1, 402 aa), LT988_RS16635 (WP_232406653.1, 415 aa)
- GspL, Type II secretion system/type IV pilus alignment protein GspL/PulL/PilM (COG4972): LT988_RS12995 (WP_232405999.1, 361 aa)
- GspM, Type II secretion system/type IV pilus alignment protein GspM/PulM/PilN (COG3166): LT988_RS12915 (WP_232405985.1, 365 aa), LT988_RS12990 (WP_232405998.1, 205 aa)
- GspO, Type II secretion system/type IV prepilin peptidase GspO/PulO/PilD (COG1989): LT988_RS16630 (WP_232406652.1, 292 aa)
- GspO, Type II secretion system/type IV prepilin peptidase GspO/PulO/PilD (COG2165): LT988_RS12890 (WP_232405981.1, 146 aa), LT988_RS12900 (WP_232405983.1, 135 aa)
- ComE, Type II secretion system/DNA uptake membrane channel ComE/HofQ (COG4796): LT988_RS12975 (WP_232405995.1, 770 aa)
- PulJ, Type II secretion system protein PulJ/XcpW (COG4795): LT988_RS12905 (WP_232405984.1, 224 aa), LT988_RS21450 (WP_232407515.1, 256 aa)
- PilO, Type II secretion system/type IV pilus alignment protein PilO (COG3167): LT988_RS12985 (WP_232405997.1, 201 aa)
- FimV, Type IV pilus assembly protein FimV (COG3170): LT988_RS05080 (WP_232409141.1, 729 aa), LT988_RS18220 (WP_232406939.1, 1197 aa), LT988_RS21370 (WP_232407502.1, 974 aa)
- PilA, Type IV pilus major pilin PilA (COG4969): LT988_RS02065 (WP_232408617.1, 136 aa), LT988_RS02265 (WP_269752090.1, 166 aa), LT988_RS07565 (WP_232409576.1, 166 aa), LT988_RS07605 (WP_232409581.1, 200 aa), LT988_RS12025 (WP_269752127.1, 277 aa), LT988_RS12095 (WP_269752128.1, 158 aa), LT988_RS15545 (WP_269752051.1, 216 aa)
- PilE, Type IV pilus minor pilin/pseudopilin PilE (COG4968): LT988_RS07570 (WP_269752110.1, 131 aa), LT988_RS21460 (WP_232407517.1, 150 aa), LT988_RS25325 (WP_269752067.1, 194 aa), LT988_RS25335 (WP_269752076.1, 133 aa), LT988_RS25345 (WP_269752080.1, 166 aa)
- PilF, Type IV pilus assembly pilotin PilF, contains TPR repeats (COG3063): LT988_RS11810 (WP_232410328.1, 568 aa), LT988_RS14570 (WP_232406286.1, 788 aa), LT988_RS16165 (WP_232406568.1, 503 aa), LT988_RS16315 (WP_232406597.1, 264 aa), LT988_RS20320 (WP_232407320.1, 595 aa), LT988_RS20715 (WP_232407377.1, 806 aa), LT988_RS21685 (WP_232407559.1, 561 aa), LT988_RS22075 (WP_232407659.1, 551 aa), LT988_RS23920 (WP_232408012.1, 794 aa)
- PilT, Type IV pilus retraction ATPase PilT/PilU (COG2805): LT988_RS13605 (WP_232406109.1, 345 aa)
- PilV, Type IV pilus minor pilin/pseudopilin PilV (COG4967): LT988_RS07595 (WP_269752111.1, 165 aa), LT988_RS21505 (WP_232407525.1, 179 aa), LT988_RS23400 (WP_232407918.1, 191 aa)
- PilW, Type IV pilus minor pilin/pseudopilin PilW (COG4966): LT988_RS07590 (WP_232409579.1, 297 aa), LT988_RS21500 (WP_232407524.1, 221 aa), LT988_RS23395 (WP_232407917.1, 349 aa)
- PilX, Type IV pilus assembly protein PilX (COG4726): LT988_RS07585 (WP_232409578.1, 171 aa), LT988_RS21495 (WP_232407523.1, 583 aa), LT988_RS23390 (WP_232407916.1, 198 aa)
- PilY1, Type IV pilus tip-associated adhesin PilY1 (COG3419): LT988_RS07580 (WP_232409577.1, 1225 aa), LT988_RS23385 (WP_232407915.1, 1107 aa)
Not found in this genome: EpsS (COG6003), GspC (COG3031), GspN (COG6001), GspS (COG6002), PilJ (COG6004), PilX2 (COG6006), PilY2 (COG6005)
